Protein homeostasis > ubiquitin-proteasome system > ubiquitin-fold protein conjugation > SUMO conjugation (sumoylation) > SUMO activating E1 heterodimer > small component SAE1
Sorghum bicolor, MapMan bin assignment (PLAZA 5.0)

Identifier: 19.2.2.2.2.1
Parent bin: Protein homeostasis > ubiquitin-proteasome system > ubiquitin-fold protein conjugation > SUMO conjugation (sumoylation) > SUMO activating E1 heterodimer

Genes assigned to this bin (1):
- LOC8055007 (SUMO-activating enzyme subunit 1A)
